A KEGG organism pathway
Organism: Paraburkholderia sprentiae (Prokaryotes > Bacteria > Betaproteobacteria > Paraburkholderia)
Genes are placed on KEGG's reference pathway by orthology. The organism may not use every step.

Reaction sequence 1 (genes listed for only part of it)
1. L-Glutamate => 4-Aminobutanoate. Reaction R00261. No gene is listed for this step.
2. 4-Aminobutanoate <=> Succinate semialdehyde. 4-Aminobutanoate + 2-Oxoglutarate <=> Succinate semialdehyde + L-Glutamate (R01648, EC 2.6.1.19). Catalysed by 4-aminobutyrate aminotransferase: gabT (BJG93_33765).
3. Succinate semialdehyde => Succinate. Succinate semialdehyde + NAD+ + H2O <=> Succinate + NADH + H+ (R00713, EC 1.2.1.16). Catalysed by succinate-semialdehyde dehydrogenase / glutarate-semialdehyde dehydrogenase: BJG93_28835, gabD (BJG93_31330), BJG93_27640, BJG93_04240. Alternatively: Succinate semialdehyde + NADP+ + H2O <=> Succinate + NADPH + H+ (R00714, EC 1.2.1.16, 1.2.1.79). Catalysed by succinate-semialdehyde dehydrogenase / glutarate-semialdehyde dehydrogenase: BJG93_28835, gabD, BJG93_27640, BJG93_04240.

Further reactions
  L-Glutamate <=> Ammonia + 2-Oxoglutarate. L-Glutamate + NAD+ + H2O <=> 2-Oxoglutarate + Ammonia + NADH + H+ (R00243, EC 1.4.1.2, 1.4.1.3). Catalysed by glutamate dehydrogenase (NAD(P)+): BJG93_15490; glutamate dehydrogenase: BJG93_23885.
  L-Glutamate <=> Ammonia + 2-Oxoglutarate. L-Glutamate + NADP+ + H2O <=> 2-Oxoglutarate + Ammonia + NADPH + H+ (R00248, EC 1.4.1.13, 1.4.1.3). Catalysed by glutamate dehydrogenase (NAD(P)+): BJG93_15490; glutamate synthase (NADPH) large chain: BJG93_14270; glutamate synthase (NADPH) small chain: BJG93_14275.
  L-Glutamine + 2-Oxoglutarate => L-Glutamate. 2 L-Glutamate + NADP+ <=> L-Glutamine + 2-Oxoglutarate + NADPH + H+ (R00114, EC 1.4.1.13). Catalysed by glutamate synthase (NADPH) large chain: BJG93_14270; glutamate synthase (NADPH) small chain: BJG93_14275.
  L-Glutamate => L-Glutamine. ATP + L-Glutamate + Ammonia <=> ADP + Orthophosphate + L-Glutamine (R00253, EC 6.3.1.2). Catalysed by glutamine synthetase: glnA (BJG93_17740), glnT (BJG93_31240), glnA (BJG93_02810), BJG93_24600.
  L-Glutamine => Ammonia + L-Glutamate. L-Glutamine + H2O <=> L-Glutamate + Ammonia (R00256, EC 3.5.1.38, 6.3.5.5). Catalysed by carbamoyl-phosphate synthase large subunit: carB (BJG93_01860); carbamoyl-phosphate synthase small subunit: carA (BJG93_01855); glutamin-(asparagin-)ase: BJG93_31510.
  L-Glutamine => Carbamoyl phosphate. 2 ATP + L-Glutamine + HCO3- + H2O <=> 2 ADP + Orthophosphate + L-Glutamate + Carbamoyl phosphate (R00575, EC 6.3.5.5). Catalysed by carbamoyl-phosphate synthase large subunit: carB; carbamoyl-phosphate synthase small subunit: carA.
  L-Glutamine => D-Glucosamine 6-phosphate. L-Glutamine + D-Fructose 6-phosphate <=> L-Glutamate + D-Glucosamine 6-phosphate (R00768, EC 2.6.1.16). Catalysed by glutamine---fructose-6-phosphate transaminase (isomerizing): glmS (BJG93_29955), glmS (BJG93_13695), BJG93_11175.
  L-Glutamine => 5-Phosphoribosylamine. 5-Phosphoribosylamine + Diphosphate + L-Glutamate <=> L-Glutamine + 5-Phospho-alpha-D-ribose 1-diphosphate + H2O (R01072, EC 2.4.2.14). Catalysed by amidophosphoribosyltransferase: purF (BJG93_20960).
  (S)-1-Pyrroline-5-carboxylate <=> L-Glutamate. (S)-1-Pyrroline-5-carboxylate + NAD+ + 2 H2O <=> L-Glutamate + NADH + H+ (R00707, EC 1.2.1.88). Catalysed by RHH-type transcriptional regulator, proline utilization regulon repressor / proline dehydrogenase / delta 1-pyrroline-5-carboxylate dehydrogenase: putA (BJG93_13045).
  (S)-1-Pyrroline-5-carboxylate <=> L-Glutamate. (S)-1-Pyrroline-5-carboxylate + NADP+ + 2 H2O <=> L-Glutamate + NADPH + H+ (R00708, EC 1.2.1.88). Catalysed by RHH-type transcriptional regulator, proline utilization regulon repressor / proline dehydrogenase / delta 1-pyrroline-5-carboxylate dehydrogenase: putA.
  L-Alanine <=> Pyruvate. L-Alanine + 2-Oxoglutarate <=> Pyruvate + L-Glutamate (R00258, EC 2.6.1.2). Catalysed by alanine-synthesizing transaminase: BJG93_05955, BJG93_00045.
  L-Alanine => Pyruvate. L-Alanine + Glyoxylate <=> Pyruvate + Glycine (R00369, EC 2.6.1.44). Catalysed by alanine-glyoxylate transaminase / serine-glyoxylate transaminase / serine-pyruvate transaminase: BJG93_21300, BJG93_10130.
  L-Aspartate => Oxaloacetate. L-Aspartate + H2O + Oxygen <=> Oxaloacetate + Ammonia + Hydrogen peroxide (R00357, EC 1.4.3.16). Catalysed by L-aspartate oxidase: nadB (BJG93_00175).
  L-Asparagine => L-Aspartate. L-Asparagine + H2O <=> L-Aspartate + Ammonia (R00485, EC 3.5.1.1, 3.5.1.38). Catalysed by L-asparaginase: BJG93_06105, BJG93_30350; glutamin-(asparagin-)ase: BJG93_31510; L-asparaginase / beta-aspartyl-peptidase: BJG93_00275.
  L-Aspartate => Fumarate. L-Aspartate <=> Fumarate + Ammonia (R00490, EC 4.3.1.1). Catalysed by aspartate ammonia-lyase: aspA (BJG93_30355).
  L-Aspartate => N6-(1,2-Dicarboxyethyl)-AMP. GTP + IMP + L-Aspartate <=> GDP + Orthophosphate + N6-(1,2-Dicarboxyethyl)-AMP (R01135, EC 6.3.4.4). Catalysed by adenylosuccinate synthase: BJG93_03185, BJG93_11850.
  N6-(1,2-Dicarboxyethyl)-AMP => Fumarate. N6-(1,2-Dicarboxyethyl)-AMP <=> Fumarate + AMP (R01083, EC 4.3.2.2). Catalysed by adenylosuccinate lyase: purB (BJG93_15480).
  L-Aspartate => N-Carbamoyl-L-aspartate. Carbamoyl phosphate + L-Aspartate <=> Orthophosphate + N-Carbamoyl-L-aspartate (R01397, EC 2.1.3.2). Catalysed by aspartate carbamoyltransferase catalytic subunit: BJG93_17880, BJG93_09845.
  L-Aspartate => N-(L-Arginino)succinate. ATP + L-Citrulline + L-Aspartate <=> AMP + Diphosphate + N-(L-Arginino)succinate (R01954, EC 6.3.4.5). Catalysed by argininosuccinate synthase: argG (BJG93_04375).
  N-(L-Arginino)succinate => Fumarate. N-(L-Arginino)succinate <=> Fumarate + L-Arginine (R01086, EC 4.3.2.1). Catalysed by argininosuccinate lyase: argH (BJG93_08880).

Compounds on the reference map, across all species
Ammonia; Pyruvate; L-Glutamate; 2-Oxoglutarate; Oxaloacetate; L-Alanine; Succinate; L-Aspartate; L-Glutamine; Fumarate; L-Asparagine; Citrate; Carbamoyl phosphate; Succinate semialdehyde; 4-Aminobutanoate; D-Glucosamine 6-phosphate; D-Aspartate; N-Carbamoyl-L-aspartate; 2-Oxoglutaramate; N-Acetyl-L-aspartate; 2-Oxosuccinamate; 5-Phosphoribosylamine; N-(L-Arginino)succinate; N6-(1,2-Dicarboxyethyl)-AMP; (S)-1-Pyrroline-5-carboxylate; N-Acetylaspartylglutamate; beta-Citryl-L-glutamate; N-Acetylaspartylglutamylglutamate

This pathway is Alanine, aspartate and glutamate metabolism - Paraburkholderia sprentiae.
KEGG pathway pspw00250
Class: Metabolism > Amino acid metabolism

Related pathways
  Glycolysis / Gluconeogenesis; Citrate cycle (TCA cycle); Arginine biosynthesis; Purine metabolism; Pyrimidine metabolism; Glycine, serine and threonine metabolism; Monobactam biosynthesis; Lysine biosynthesis; Arginine and proline metabolism; Histidine metabolism; beta-Alanine metabolism; Cyanoamino acid metabolism; D-Amino acid metabolism; Glutathione metabolism; Amino sugar and nucleotide sugar metabolism; Pyruvate metabolism; Glyoxylate and dicarboxylate metabolism; Butanoate metabolism; C5-Branched dibasic acid metabolism; Nicotinate and nicotinamide metabolism; Pantothenate and CoA biosynthesis; Porphyrin metabolism; Nitrogen metabolism
